A KEGG organism pathway
Organism: Ciconia boyciana (Oriental stork) (Eukaryotes > Animals > Birds > other Neoaves)
The steps and any description are KEGG's general ones. This genome's genes are matched to them by orthology.
Only part of this genome's gene assignments is listed here.

Interactions and regulation (reference wiring, genes placed by orthology)
* L-Glutamate is linked to GRM1/GRM5, GRM2 group (GRM2, GRM3, GRM4, GRM7, GRM8), GRIN3A group (GRIN3A, GRIN3B, GRIN1, GRIN2A, GRIN2B, GRIN2C, 140644664 [GRIN2D]), GRIA1 group (GRIA1, GRIA2, GRIA3, GRIA4), GRIK1 group (GRIK1, GRIK2, GRIK3, GRIK4, GRIK5) and SLC1A2 group (SLC1A2, SLC1A7, 140650569 [SLC1A3], 140643600 [SLC1A6], 140643667 [SLC1A7]) (relation type not given).
* GRM1/GRM5 activates GNAQ/140650776 [GNAQ] and GNAS.
* GNAQ/140650776 [GNAQ] activates PLCB4 group (PLCB4, PLCB1, PLCB2, PLCB3).
* PLCB4 group is linked to PRKCA/PRKCB/140644667 [PRKCG] via Diacylglycerol.
* GNAS activates ADCY1 group (ADCY1, ADCY2, ADCY3, ADCY5, ADCY6, ADCY7, ADCY8, ADCY9).
* ADCY1 group is linked to PRKACB/140645145 [PKA] via 3',5'-Cyclic AMP.
* GRM2 group activates GNB5 group (GNB5, GNAI3, GNAI1, GNAI2, GNAO1, GNB1, GNG3, GNG4, GNG5, GNG10, GNGT2, GNG13, GNG12, 140648378 [GNG11]).
* GNB5 group inhibits ADCY2 group (ADCY1, ADCY2, ADCY3, ADCY5, ADCY6, ADCY7, ADCY8, ADCY9, GABRR3, GABRR2, 140648946 [GABRR]).
* Calcium cation/Sodium cation is linked to GRIN3A group (relation type not given).
* Sodium cation is linked to GRIA1 group (relation type not given).
* L-Adrenaline/L-Noradrenaline is linked to ADRA1D/ADRA1B/ADRA1A, ADRB1/ADRB2, ADRA2A group (ADRA2A, ADRA2B, ADRA2C, 140656558 [ADRA2C]) and SLC6A2 (relation type not given).
* ADRA1D/ADRA1B/ADRA1A activates GNA11/GNAQ/140650776 [GNAQ].
* GNA11/GNAQ/140650776 [GNAQ] activates PLCB4 group.
* ADRA2A group activates GNB5 group.
* GNB5 group inhibits ADCY1 group.
* ADRB1/ADRB2 activates GNAS.
* L-Adrenaline/L-Noradrenaline is linked to SLC18A1/SLC18A2 (relation type not given).
* Sodium cation/Calcium cation is linked to GRIK1 group (relation type not given).
* L-Glutamate is linked to SLC17A7/SLC17A6/SLC17A8 (relation type not given).
* Histamine is linked to HRH1 and HRH2/140652486 [HRH2] (relation type not given).
* HRH2/140652486 [HRH2] activates GNAS.
* HRH1 activates GNA11/GNAQ/140650776 [GNAQ].
* Histamine is linked to SLC18A1/SLC18A2 (relation type not given).
* 4-Aminobutanoate is linked to GABBR1/GABBR2, GABRR3 group (GABRR3, GABRR2, GABRA5, GABRA2, GABRA4, GABRA6, GABRA1, GABRB3, GABRB1, GABRB2, GABRD, GABRG3, GABRG1, GABRG2, GABRP, 140648946 [GABRR], 140658421 [GABRA], 140658476 [GABRE], 140656132 [GABRP], 140658462 [GABRQ]) and SLC6A1 group (SLC6A1, SLC6A11, 140646215 [SLC6A1], 140646212 [SLC6A12], 140646221 [SLC6A13]) (relation type not given).
* GABBR1/GABBR2 activates GNB5 group.
* Glycine is linked to GLRA1/GLRB/GLRA3 and SLC6A5/SLC6A9 (relation type not given).
* Cl- is linked to GLRA1/GLRB/GLRA3 (relation type not given).
* 4-Aminobutanoate is linked to SLC32A1/140649882 [SLC32A] (relation type not given).
* ATP/ADP/UTP is linked to P2RY1/P2RY2/P2RY4 (relation type not given).
* P2RY1/P2RY2/P2RY4 activates GNA11/GNAQ/140650776 [GNAQ].
* Acetylcholine is linked to CHRM3/CHRM5, CHRM2/CHRM4 and CHRNA3 group (CHRNA3, CHRNA4, CHRFAM7A, CHRNB2, CHRNB4, CHRNA6, 140650839 [CHRNA7]) (relation type not given).
* CHRM2/CHRM4 activates GNB5 group.
* CHRM3/CHRM5 activates GNA11/GNAQ/140650776 [GNAQ].
* Glycine is linked to SLC32A1/140649882 [SLC32A] (relation type not given).
* ADP/UDP-glucose is linked to P2RY13/P2RY12 (relation type not given).
* P2RY13/P2RY12 activates GNB5 group.
* ATP is linked to P2RX3 group (P2RX3, P2RX5, P2RX6, 140660035 [P2RX4]) (relation type not given).
* ATP is linked to ADORA1/140643191 [ADORA3] (relation type not given).
* ADORA1/140643191 [ADORA3] activates GNAS.
* Adenosine is linked to ADORA2A/ADORA2B (relation type not given).
* ADORA2A/ADORA2B activates GNB5 group.
* Sodium cation/Calcium cation is linked to P2RX3 group (relation type not given).
* ACHE is linked to CHAT via Choline.
* CHAT is linked to SLC18A3 via Acetylcholine.
* Sodium cation/Calcium cation is linked to CHRNA3 group (relation type not given).
* POMC activates MC3R/MC4R.
* MC3R/MC4R activates GNAS.
* Dopamine is linked to DRD1 and DRD2/DRD3/DRD4 (relation type not given).
* DRD1 activates GNAQ/140650776 [GNAQ].
* DRD2/DRD3/DRD4 activates GNB5 group.
* GNB5 group inhibits ADCY5.
* GNAL/GNAS activates ADCY5.
* ADCY5 is linked to PRKACB/140645145 [PKA] via 3',5'-Cyclic AMP.
* Dopamine is linked to SLC18A1/SLC18A2 (relation type not given).
* AGRP inhibits MC3R/MC4R.
* POMC activates OGFRL1 group (OGFRL1, OGFR, OPRD1, OPRK1, OPRL1, OPRM1).
* OGFRL1 group activates GNB5 group.
* PDYN activates OGFRL1 group.
* TAC1 activates TACR1.
* TACR1 activates GNA11/GNAQ/140650776 [GNAQ].
* Serotonin is linked to HTR2A/HTR2B/HTR2C, HTR4 group (HTR4, HTR6, HTR7, 140652180 [HTR7]), HTR1F group (HTR1F, HTR1B, HTR1E, HTR1A, HTR1D, HTR5A, 140657702 [HTR5]), 140661842 [HTR3] and SLC6A4/140660038 [SLC6A4] (relation type not given).
* HTR1F group activates GNB5 group.
* HTR4 group activates GNAS.
* HTR2A/HTR2B/HTR2C activates GNA11/GNAQ/140650776 [GNAQ].
* TAC1 activates TACR2.
* TACR2 activates GNA11/GNAQ/140650776 [GNAQ].
* TACR3 activates GNA11/GNAQ/140650776 [GNAQ].
* Sodium cation is linked to 140661842 [HTR3] (relation type not given).
* Serotonin is linked to SLC18A1/SLC18A2 (relation type not given).

Genes
* CHAT (140655933): choline O-acetyltransferase [K00623; EC 2.3.1.6]
* ACHE (140645297): (RefSeq) acetylcholinesterase [K01049; EC 3.1.1.7]
* PRKCA (140660338): classical protein kinase C alpha type [K02677; EC 2.7.11.13]
* CHRM2 (140646160): muscarinic acetylcholine receptor M2 [K04130]
* CHRM3 (140650112): muscarinic acetylcholine receptor M3 [K04131]
* CHRM4 (140653242): muscarinic acetylcholine receptor M4 [K04132]
* CHRM5 (140653264): muscarinic acetylcholine receptor M5 [K04133]
* ADRA1A (140643842): adrenergic receptor alpha-1A [K04135]
* ADRA1B (140656709): adrenergic receptor alpha-1B [K04136]
* ADRA1D (140651918): adrenergic receptor alpha-1D [K04137]
* ADRA2A (140655474): adrenergic receptor alpha-2A [K04138]
* ADRA2B (140643849): adrenergic receptor alpha-2B [K04139]
* ADRA2C (140651807): adrenergic receptor alpha-2C [K04140]
* 140656558: adrenergic receptor alpha-2C [K04140]
* ADRB1 (140655784): adrenergic receptor beta-1 [K04141]
* ADRB2 (140657071): adrenergic receptor beta-2 [K04142]
* DRD1 (140656728): dopamine receptor D1 [K04144]
* DRD2 (140661839): dopamine receptor D2 [K04145]
* DRD3 (140646889): dopamine receptor D3 [K04146]
* DRD4 (140653109): dopamine receptor D4 [K04147]
* HRH1 (140658236): histamine receptor H1 [K04149]
* 140652486: histamine receptor H2 [K04150]
* HRH2 (140656820): histamine receptor H2 [K04150]
* HTR1F (140647287): 5-hydroxytryptamine receptor 1 [K04153]
* HTR1B (140649973): 5-hydroxytryptamine receptor 1 [K04153]
* HTR1E (140649981): 5-hydroxytryptamine receptor 1 [K04153]
* HTR1A (140651031): 5-hydroxytryptamine receptor 1 [K04153]
* HTR1D (140662092): 5-hydroxytryptamine receptor 1 [K04153]
* HTR2A (140646372): 5-hydroxytryptamine receptor 2 [K04157]
* HTR2B (140654911): 5-hydroxytryptamine receptor 2 [K04157]
* HTR2C (140658706): 5-hydroxytryptamine receptor 2 [K04157]
* HTR4 (140657046): 5-hydroxytryptamine receptor 4 [K04160]
* HTR5A (140647175): 5-hydroxytryptamine receptor 5 [K04161]
* 140657702: 5-hydroxytryptamine receptor 5 [K04161]
* HTR6 (140661701): 5-hydroxytryptamine receptor 6 [K04162]
* 140652180: 5-hydroxytryptamine receptor 7 [K04163]
* HTR7 (140655493): 5-hydroxytryptamine receptor 7 [K04163]
* MC3R (140659477): melanocortin 3 receptor [K04201]
* MC4R (140647001): melanocortin 4 receptor [K04202]
* OPRD1 (140662044): delta-type opioid receptor [K04213]
* OPRK1 (140646918): kappa-type opioid receptor [K04214]
* OPRM1 (140649220): mu-type opioid receptor [K04215]
* OPRL1 (140659433): nociceptin receptor [K04216]
* TACR1 (140643956): tachykinin receptor 1 [K04222]
* TACR2 (140655720): tachykinin receptor 2 [K04223]
* TACR3 (140652013): tachykinin receptor 3 [K04224]
* ADORA1 (140643195): adenosine receptor A1 [K04265]
* ADORA2A (140659977): adenosine receptor A2a [K04266]
* ADORA2B (140660720): adenosine receptor A2b [K04267]
* 140643191: adenosine receptor A3 [K04268]
* P2RY2 (140646642): P2Y purinoceptor 2 [K04269]
* P2RY1 (140654434): P2Y purinoceptor 1 [K04270]
* P2RY4 (140658592): P2Y purinoceptor 4 [K04271]
* P2RY12 (140654536): P2Y purinoceptor 12 [K04298]
* 140645145: protein kinase A [K04345; EC 2.7.11.11]
* PRKACB (140654040): protein kinase A [K04345; EC 2.7.11.11]
* GNG12 (140653834): guanine nucleotide-binding protein G(I)/G(S)/G(O) subunit gamma-12 [K04347]
* GNAO1 (140656549): guanine nucleotide-binding protein G(o) subunit alpha [K04534]
* GNB1 (140661492): guanine nucleotide-binding protein G(I)/G(S)/G(T) subunit beta-1 [K04536]
* GNB5 (140655423): guanine nucleotide-binding protein subunit beta-5 [K04539]
* GNG3 (140660177): guanine nucleotide-binding protein G(I)/G(S)/G(O) subunit gamma-3 [K04540]
* GNG4 (140650105): guanine nucleotide-binding protein G(I)/G(S)/G(O) subunit gamma-4 [K04541]
* GNG5 (140654415): guanine nucleotide-binding protein G(I)/G(S)/G(O) subunit gamma-5 [K04542]
* GNG10 (140651308): guanine nucleotide-binding protein G(I)/G(S)/G(O) subunit gamma-10 [K04545]
* 140648378: guanine nucleotide-binding protein G(I)/G(S)/G(O) subunit gamma-11 [K04546]
* GNG13 (140659178): guanine nucleotide-binding protein G(I)/G(S)/G(O) subunit gamma-13 [K04547]
* GNGT2 (140662579): guanine nucleotide-binding protein G(I)/G(S)/G(O) subunit gamma-T2 [K04549]
* GRM1 (140650076): metabotropic glutamate receptor 1 [K04603]
* GRM5 (140648806): metabotropic glutamate receptor 5 [K04604]
* GRM2 (140658160): metabotropic glutamate receptor 2 [K04605]
* GRM3 (140653764): metabotropic glutamate receptor 3 [K04606]
* GRM4 (140643265): metabotropic glutamate receptor 4 [K04607]
* GRM7 (140658202): metabotropic glutamate receptor 7 [K04609]
* GRM8 (140654973): metabotropic glutamate receptor 8 [K04610]
* GABBR1 (140644807): gamma-aminobutyric acid type B receptor [K04615]
* GABBR2 (140646964): gamma-aminobutyric acid type B receptor [K04615]
* GNAI3 (140643157): guanine nucleotide-binding protein G(i) subunit alpha [K04630]
* GNAI1 (140650375): guanine nucleotide-binding protein G(i) subunit alpha [K04630]
* GNAI2 (140658082): guanine nucleotide-binding protein G(i) subunit alpha [K04630]
* GNAS (140659287): guanine nucleotide-binding protein G(s) subunit alpha [K04632]
* GNAL (140647767): guanine nucleotide-binding protein G(olf) subunit alpha [K04633]
* GNAQ (140650600): guanine nucleotide-binding protein G(q) subunit alpha [K04634]
* 140650776: guanine nucleotide-binding protein G(q) subunit alpha [K04634]
* GNA11 (140643428): guanine nucleotide-binding protein subunit alpha-11 [K04635]
* CHRNA3 (140655603): nicotinic acetylcholine receptor alpha-3 [K04805]
* CHRNA4 (140659409): nicotinic acetylcholine receptor alpha-4 [K04806]
* CHRNA6 (140651004): nicotinic acetylcholine receptor alpha-6 [K04808]
* 140650839: nicotinic acetylcholine receptor alpha-7 [K04809]
* CHRFAM7A (140656087): nicotinic acetylcholine receptor alpha-7 [K04809]
* CHRNB2 (140644256): nicotinic acetylcholine receptor beta-2 [K04813]
* CHRNB4 (140655463): nicotinic acetylcholine receptor beta-4 [K04815]
* 140661842: 5-hydroxytryptamine receptor 3 [K04819]
* 140646215: solute carrier family 6 (neurotransmitter transporter, GABA) member 1 [K05034]
* SLC6A1 (140657935): solute carrier family 6 (neurotransmitter transporter, GABA) member 1 [K05034]
* SLC6A2 (140656574): solute carrier family 6 (neurotransmitter transporter, noradrenalin) member 2 [K05035]
* 140660038: solute carrier family 6 (neurotransmitter transporter, serotonin) member 4 [K05037]
* SLC6A4 (140660966): solute carrier family 6 (neurotransmitter transporter, serotonin) member 4 [K05037]
* SLC6A5 (140652894): solute carrier family 6 (neurotransmitter transporter, glycine) member 5/9 [K05038]
* SLC6A9 (140654987): solute carrier family 6 (neurotransmitter transporter, glycine) member 5/9 [K05038]
* SLC6A11 (140657936): solute carrier family 6 (neurotransmitter transporter, GABA) member 11 [K05044]
* 140646212: solute carrier family 6 (neurotransmitter transporter, betaine/GABA) member 12 [K05045]
* 140646221: solute carrier family 6 (neurotransmitter transporter, GABA) member 13 [K05046]
* GABRA5 (140646146): gamma-aminobutyric acid receptor subunit alpha [K05175]
* GABRA2 (140651680): gamma-aminobutyric acid receptor subunit alpha [K05175]
* GABRA4 (140651804): gamma-aminobutyric acid receptor subunit alpha [K05175]
* GABRA6 (140656543): gamma-aminobutyric acid receptor subunit alpha [K05175]
* GABRA1 (140656957): gamma-aminobutyric acid receptor subunit alpha [K05175]
* 140658421: gamma-aminobutyric acid receptor subunit alpha [K05175]
* GABRB3 (140646148): gamma-aminobutyric acid receptor subunit beta [K05181]
* GABRB1 (140651829): gamma-aminobutyric acid receptor subunit beta [K05181]
* GABRB2 (140656989): gamma-aminobutyric acid receptor subunit beta [K05181]
* GABRD (140661520): gamma-aminobutyric acid receptor subunit delta [K05184]
* 140658476: gamma-aminobutyric acid receptor subunit epsilon [K05185]
* GABRG3 (140647971): gamma-aminobutyric acid receptor subunit gamma [K05186]
* GABRG1 (140651681): gamma-aminobutyric acid receptor subunit gamma [K05186]
* GABRG2 (140656958): gamma-aminobutyric acid receptor subunit gamma [K05186]
* 140656132: gamma-aminobutyric acid receptor subunit pi [K05189]
* GABRP (140656597): gamma-aminobutyric acid receptor subunit pi [K05189]
* GABRR3 (140647177): gamma-aminobutyric acid receptor subunit rho [K05190]
* 140648946: gamma-aminobutyric acid receptor subunit rho [K05190]
* GABRR2 (140649987): gamma-aminobutyric acid receptor subunit rho [K05190]
* 140658462: gamma-aminobutyric acid receptor subunit theta [K05192]
* GLRA1 (140656606): glycine receptor alpha-1 [K05193]
* GLRA3 (140651916): glycine receptor alpha-3 [K05195]
* GLRB (140651815): glycine receptor beta [K05196]
* GRIA1 (140656431): glutamate receptor 1 [K05197]
* GRIA2 (140651743): glutamate receptor 2 [K05198]
* GRIA3 (140658562): glutamate receptor 3 [K05199]
* GRIA4 (140646536): glutamate receptor 4 [K05200]
* GRIK1 (140647353): glutamate receptor, ionotropic kainate 1 [K05201]
* GRIK2 (140649999): glutamate receptor, ionotropic kainate 2 [K05202]
* GRIK3 (140661999): glutamate receptor, ionotropic kainate 3 [K05203]
* GRIK4 (140661785): glutamate receptor, ionotropic kainate 4 [K05204]
* GRIK5 (140644995): glutamate receptor, ionotropic kainate 5 [K05205]
* GRIN1 (140661203): glutamate receptor ionotropic, NMDA 1 [K05208]
* GRIN2A (140659168): glutamate receptor ionotropic, NMDA 2A [K05209]
* GRIN2B (140654285): glutamate receptor ionotropic, NMDA 2B [K05210]
* GRIN2C (140660297): glutamate receptor ionotropic, NMDA 2C [K05211]
* 140644664: glutamate receptor ionotropic, NMDA 2D [K05212]
* GRIN3A (140650621): glutamate receptor ionotropic, NMDA 3A [K05213]
* GRIN3B (140643402): glutamate receptor ionotropic, NMDA 3B [K05214]
* P2RX3 (140653576): P2X purinoceptor 3 [K05217]
* 140660035: P2X purinoceptor 4 [K05218]
* P2RX5 (140660768): P2X purinoceptor 5 [K05219]
* P2RX6 (140659970): P2X purinoceptor 6 [K05221]
* POMC (140649870): proopiomelanocortin [K05228]
* AGRP (140656803): agouti related protein [K05231]
* TAC1 (140647130): tachykinin 1 [K05239]
* SLC1A2 (140652690): solute carrier family 1 (glial high affinity glutamate transporter), member 2 [K05613]
* 140650569: solute carrier family 1 (glial high affinity glutamate transporter), member 3 [K05614]
* 140643600: solute carrier family 1 (high affinity glutamate/aspartate transporter), member 6 [K05617]
* 140643667: solute carrier family 1 (glutamate transporter), member 7 [K05618]
* SLC1A7 (140654733): solute carrier family 1 (glutamate transporter), member 7 [K05618]
* PLCB4 (140649771): phosphatidylinositol phospholipase C, beta [K05858; EC 3.1.4.11]
* PLCB1 (140649772): phosphatidylinositol phospholipase C, beta [K05858; EC 3.1.4.11]
* PLCB2 (140653255): phosphatidylinositol phospholipase C, beta [K05858; EC 3.1.4.11]
* PLCB3 (140660567): phosphatidylinositol phospholipase C, beta [K05858; EC 3.1.4.11]
* ADCY1 (140647034): adenylate cyclase 1 [K08041; EC 4.6.1.1]
* ADCY2 (140647888): adenylate cyclase 2 [K08042; EC 4.6.1.1]
* ADCY3 (140650189): adenylate cyclase 3 [K08043; EC 4.6.1.1]
* ADCY5 (140657672): adenylate cyclase 5 [K08045; EC 4.6.1.1]
* ADCY6 (140644520): adenylate cyclase 6 [K08046; EC 4.6.1.1]
* ADCY7 (140656354): adenylate cyclase 7 [K08047; EC 4.6.1.1]
* ADCY8 (140647359): adenylate cyclase 8 [K08048; EC 4.6.1.1]
* ADCY9 (140659002): adenylate cyclase 9 [K08049; EC 4.6.1.1]
* SLC18A1 (140643766): MFS transporter, DHA1 family, solute carrier family 18 (vesicular amine transporter), member A1/2 [K08155]
* SLC18A2 (140655471): MFS transporter, DHA1 family, solute carrier family 18 (vesicular amine transporter), member A1/2 [K08155]
* P2RY13 (140654538): P2Y purinoceptor 13 [K08388]
* SLC17A7 (140644685): MFS transporter, ACS family, solute carrier family 17 (sodium-dependent inorganic phosphate cotransporter), member 6/7/8 [K12302]
* SLC17A6 (140653114): MFS transporter, ACS family, solute carrier family 17 (sodium-dependent inorganic phosphate cotransporter), member 6/7/8 [K12302]
* SLC17A8 (140661860): MFS transporter, ACS family, solute carrier family 17 (sodium-dependent inorganic phosphate cotransporter), member 6/7/8 [K12302]
* SLC5A7 (140648046): solute carrier family 5 (high affinity choline transporter), member 7 [K14387]
* 140650462: solute carrier family 5 (high affinity choline transporter), member 7 [K14387]
* SLC18A3 (140656160): MFS transporter, DHA1 family, solute carrier family 18 (vesicular acetylcholine transporter), member A3 [K14636]
* 140649882: solute carrier family 32 (vesicular inhibitory amino acid transporter) [K15015]
* SLC32A1 (140659425): solute carrier family 32 (vesicular inhibitory amino acid transporter) [K15015]
* PDYN (140659594): proenkephalin B (prodynorphin) [K15840]
* PRKCB (140658990): classical protein kinase C beta type [K19662; EC 2.7.11.13]
* 140644667: classical protein kinase C gamma type [K19663; EC 2.7.11.13]
* OGFRL1 (140648863): opioid growth factor receptor [K27951]
* OGFR (140659492): opioid growth factor receptor [K27951]

The pathway described above: Neuroactive ligand signaling - Ciconia boyciana (Oriental stork)
KEGG pathway cboy04082
Class: Environmental Information Processing > Signaling molecules and interaction

Neuroactive ligand signaling is a process where receptors and ligands on the cell membrane initiate intracellular signaling pathways. It plays a crucial role in the development of various brain disorders.
